Galactose metabolism in Acyrthosiphon pisum
Subsystem of Path2Models BMID000000140327, a genome-scale metabolic model of Acyrthosiphon pisum. It holds 24 reactions and 21 genes.
The model assigns no subsystems; reactions are grouped by the KEGG pathway of their KEGG reaction, so a group may be only a fragment of its pathway. Arrows are two-way because the pipeline did not curate directions.

1. alpha-D-Glucose 1-phosphate 1,6-phosphomutase, EC 5.4.2.10, 5.4.2.2, 5.4.2.5, 5.4.2.6, 5.4.2.8
   alpha-D-glucose 6-phosphate(2-) <-> alpha-D-glucose 1-phosphate(2-)  (intracellular)
   Genes: Pgm1 or Pgm2a

2. UTP:alpha-D-glucose-1-phosphate uridylyltransferase, EC 2.7.7.9
   H(+) + diphosphate(3-) + UDP-D-glucose(2-) <-> H(+) + UTP (3-) + alpha-D-glucose 1-phosphate(2-)  (intracellular)
   Genes: UGP or LOC100166544

3. UDP-glucose:alpha-D-galactose-1-phosphate uridylyltransferase, EC 2.7.7.12
   alpha-D-galactose 1-phosphate(2-) + UDP-D-glucose(2-) <-> alpha-D-glucose 1-phosphate(2-) + UDP-alpha-D-galactose  (intracellular)
   Genes: Galt

4. UDP-glucose 4-epimerase, EC 5.1.3.2
   UDP-D-glucose(2-) <-> UDP-alpha-D-galactose  (intracellular)
   Genes: LOC100161644 or LOC100163895

5. UTP:alpha-D-galactose-1-phosphate uridylyltransferase, EC 2.7.7.10
   H(+) + diphosphate(3-) + UDP-alpha-D-galactose <-> H(+) + UTP (3-) + alpha-D-galactose 1-phosphate(2-)  (intracellular)
   Genes: Galt

6. ATP:D-galactose 1-phosphotransferase, EC 2.7.1.6
   H(+) + alpha-D-galactose 1-phosphate(2-) + ADP <-> ATP + D-galactopyranose  (intracellular)
   Genes: LOC100165228 or Galk

7. R03634, EC 3.2.1.22
   raffinose + D-galactopyranose <-> stachyose + H2O  (intracellular)
   Genes: LOC100168844

8. R05549, EC 3.2.1.22
   melibiose + D-galactopyranose <-> manninotriose + H2O  (intracellular)
   Genes: LOC100168844

9. Raffinose galactohydrolase, EC 3.2.1.22
   H2O + raffinose <-> sucrose + D-galactopyranose  (intracellular)
   Genes: LOC100168844

10. galactitol:NAD+ 1-oxidoreductase, EC 1.1.1.21
   H(+) + NADH(2-) + D-galactopyranose <-> galactitol + NAD(+)  (intracellular)
   Genes: LOC100164695 or LOC100165768

11. galactitol:NADP+ 1-oxidoreductase, EC 1.1.1.21
   H(+) + NADPH + D-galactopyranose <-> galactitol + NADP(+)  (intracellular)
   Genes: LOC100164695 or LOC100165768

12. Galactosylglycerol galactohydrolase, EC 3.2.1.22
   H2O + 3-beta-D-galactosyl-sn-glycerol <-> alditol + D-galactopyranose  (intracellular)
   Genes: LOC100168844

13. Epimelibiose galactohydrolase, EC 3.2.1.22
   H2O + Epimelibiose <-> D-mannopyranose + D-galactopyranose  (intracellular)
   Genes: LOC100168844

14. Melibiitol galactohydrolase, EC 3.2.1.22
   H2O + 1-O-β-D-glucopyranosyl-D-mannitol <-> D-glucitol + D-galactopyranose  (intracellular)
   Genes: LOC100168844

15. 3-O-alpha-D-Galactosyl-1D-myo-inositol galactohydrolase, EC 3.2.1.22
   H2O + alpha-D-galactosyl-(1->3)-1D-myo-inositol <-> myo-inositol + D-galactopyranose  (intracellular)
   Genes: LOC100168844

16. Lactose galactohydrolase, EC 3.2.1.108, 3.2.1.23
   H2O + lactose <-> D-galactopyranose + alpha-D-glucose  (intracellular)
   Genes: LOC100162812 or 100163383 or LOC100166809 or LOC100169081

17. ATP:alpha-D-glucose 6-phosphotransferase, EC 2.7.1.1, 2.7.1.2
   H(+) + alpha-D-glucose 6-phosphate(2-) + ADP <-> ATP + alpha-D-glucose  (intracellular)
   Genes: LOC100161919 or Hex-A

18. alpha-D-Glucose 6-phosphate phosphohydrolase, EC 3.1.3.9
   H2O + alpha-D-glucose 6-phosphate(2-) <-> phosphate + alpha-D-glucose  (intracellular)
   Genes: LOC100161919 or Hex-A

19. melibiose galactohydrolase, EC 3.2.1.20, 3.2.1.22
   melibiose + H2O <-> D-glucopyranose + D-galactopyranose  (intracellular)
   Genes: LOC100168844

20. sucrose glucohydrolase, EC 3.2.1.10, 3.2.1.20, 3.2.1.26, 3.2.1.48
   sucrose + H2O <-> beta-D-fructofuranose + D-glucopyranose  (intracellular)
   Genes: LOC100159394 or LOC100160797

21. UTP:D-Tagatose 6-phosphate 1-phosphotransferase, EC 2.7.1.11
   2 H(+) + D-tagatose 1,6-bisphosphate + UDP <-> UTP (3-) + D-tagatofuranose 6-phosphate(2-)  (intracellular)
   Genes: Pfk

22. ATP:D-tagatose-6-phosphate 1-phosphotransferase, EC 2.7.1.11, 2.7.1.144, 2.7.1.145, 2.7.1.56
   H(+) + D-tagatose 1,6-bisphosphate + ADP <-> ATP + D-tagatofuranose 6-phosphate(2-)  (intracellular)
   Genes: Pfk

23. CTP:D-Tagatose 6-phosphate 1-phosphotransferase, EC 2.7.1.11
   2 H(+) + D-tagatose 1,6-bisphosphate + CDP <-> CTP(3-) + D-tagatofuranose 6-phosphate(2-)  (intracellular)
   Genes: Pfk

24. ITP:D-Tagatose 6-phosphate 1-phosphotransferase, EC 2.7.1.11
   2 H(+) + D-tagatose 1,6-bisphosphate + IDP <-> ITP(3-) + D-tagatofuranose 6-phosphate(2-)  (intracellular)
   Genes: Pfk